Organism: Calamus simplicifolius
Source: MapMan bin assignment (PLAZA 5.0)

Subunit 1 (2):
CALSI_Maker00038956, CALSI_Maker00038963

Subunit 2 (1):
CALSI_Maker00017341

MapMan bin: RNA biosynthesis > DNA-dependent RNA polymerase (Pol) complexes > Pol I catalytic components
Identifier: 15.1.1
Parent bin: RNA biosynthesis > DNA-dependent RNA polymerase (Pol) complexes
Child terms with annotated genes: RNA biosynthesis > DNA-dependent RNA polymerase (Pol) complexes > Pol I catalytic components > subunit 1 (2); RNA biosynthesis > DNA-dependent RNA polymerase (Pol) complexes > Pol I catalytic components > subunit 2 (1)
